Organism: Spirodela polyrhiza
Source: MapMan bin assignment (MapMan store resource 545)

Nicotinamidase (1):
spipo1g0045300

Nicotinate phosphoribosyltransferase (1):
spipo13g0008800

MapMan bin: Coenzyme metabolism > NAD/NADP biosynthesis > Preiss-Handler salvage pathway
Identifier: 7.9.2
Parent bin: Coenzyme metabolism > NAD/NADP biosynthesis
Child terms with annotated genes: Coenzyme metabolism > NAD/NADP biosynthesis > Preiss-Handler salvage pathway > nicotinamidase (NIC) (1); Coenzyme metabolism > NAD/NADP biosynthesis > Preiss-Handler salvage pathway > nicotinate phosphoribosyltransferase (NAPRT) (1)
